# Quorum sensing - Nocardioidaceae bacterium TYQ2
KEGG pathway nbt02024
Organism: Nocardioidaceae bacterium TYQ2 (Prokaryotes > Bacteria > Actinomycetota > unclassified Nocardioidaceae)
Projected from a reference pathway through KEGG orthologs, so not all of it need apply to this organism.
Class: Cellular Processes > Cellular community - prokaryotes

Quorum sensing (QS) is a regulatory system that allows bacteria to share information about cell density and adjust gene expression accordingly. All QS bacteria produce and release chemical signal molecules called autoinducers (AIs) that increase in concentration as a function of cell density. The most commonly studied AIs belong to one of the following three categories: acylated homoserine lactones, also referred to as AI-1, used by Gram-negative bacteria; peptide signals, used by Gram-positive bacteria; and AI-2, used by both Gram-negative and Gram-positive bacteria. QS can be divided into at least 4 steps: production of AIs by the bacterial cell; release of AIs, either actively or passively, into the surrounding environment; recognition of AIs by specific receptors; and leading to changes in gene regulation once they exceed a threshold concentration. The processes controlled by QS include virulence, competence, conjugation, antibiotic production, motility, sporulation, and biofilm formation.

Genes
* KLP28_05885: aminodeoxychorismate/anthranilate synthase component II [K01658; EC 4.1.3.27]
* KLP28_02385: 3-deoxy-7-phosphoheptulonate synthase class II [K01626; EC 2.5.1.54]
* KLP28_05890: anthranilate synthase family protein [K13063; EC 2.6.1.86]
* KLP28_16825: response regulator [K07667]
* KLP28_13980: ABC transporter substrate-binding protein [K02055]
* KLP28_13970: ABC transporter permease subunit [K02053]
* KLP28_01880: ABC transporter substrate-binding protein [K01999]
* KLP28_03230: ABC transporter substrate-binding protein [K01999]
* KLP28_01900: branched-chain amino acid ABC transporter permease [K01997]
* KLP28_03220: branched-chain amino acid ABC transporter permease [K01997]
* KLP28_01895: branched-chain amino acid ABC transporter permease [K01998]
* KLP28_03225: branched-chain amino acid ABC transporter permease [K01998]
* KLP28_01890: ABC transporter ATP-binding protein [K01995]
* KLP28_03210: ABC transporter ATP-binding protein [K01995]
* KLP28_01885: ABC transporter ATP-binding protein [K01996]
* KLP28_03215: ABC transporter ATP-binding protein [K01996]
* KLP28_01830: AMP-binding protein [K01897; EC 6.2.1.3]
* KLP28_02465: AMP-binding protein [K01897; EC 6.2.1.3]
* KLP28_03575: long-chain fatty acid--CoA ligase [K01897; EC 6.2.1.3]
* KLP28_05465: long-chain fatty acid--CoA ligase [K01897; EC 6.2.1.3]
* KLP28_08465: Crp/Fnr family transcriptional regulator [K10914]
* ribD (KLP28_17180): bifunctional diaminohydroxyphosphoribosylaminopyrimidine deaminase/5-amino-6-(5-phosphoribosylamino)uracil reductase RibD [K11752; EC 3.5.4.26, 1.1.1.193]
* KLP28_00235: ABC transporter ATP-binding protein [K10823]
* yidC (KLP28_06775): membrane protein insertase YidC [K03217]
* yidC (KLP28_07290): membrane protein insertase YidC [K03217]
* KLP28_17135: S8 family serine peptidase [K14645; EC 3.4.21.-]
* secE (KLP28_05395): preprotein translocase subunit SecE [K03073]
* secG (KLP28_15740): preprotein translocase subunit SecG [K03075]
* secY (KLP28_09205): preprotein translocase subunit SecY [K03076]
* yajC (KLP28_00305): preprotein translocase subunit YajC [K03210]
* secA (KLP28_10600): preprotein translocase subunit SecA [K03070; EC 7.4.2.8]
* ftsY (KLP28_01155): signal recognition particle-docking protein FtsY [K03110]
* ffh (KLP28_01125): signal recognition particle protein [K03106; EC 3.6.5.4]
